Protein export - Sulfitobacter pontiacus
KEGG pathway spot03060
Organism: Sulfitobacter pontiacus (Prokaryotes > Bacteria > Alphaproteobacteria > Sulfitobacter)
Genes are placed on KEGG's reference pathway by orthology. The organism may not use every step.
Only part of this genome's gene assignments is listed here.
Class: Genetic Information Processing > Folding, sorting and degradation

The protein export is the active transport of proteins from the cytoplasm to the exterior of the cell, or to the periplasmic compartment in Gram-negative bacteria. The sec dependent pathway is the general protein export system that transports newly synthesized proteins into or across the cell membrane. The translocation channel is formed from a conserved trimeric membrane protein complex, called the Sec61/SecY complex. The twin-arginine translocation (Tat) pathway is another protein transport system that transports folded proteins in bacteria, archaea, and chloroplasts. Many Tat systems comprise three functionally different membrane proteins, TatA, TatB, and TatC, but TatA and TatE seem to have overlapping functions, with TatA having by far the more important role.

Genes
ffs (G6548_14555): signal recognition particle 4.5S RNA [K01983]
secA (G6548_02340): preprotein translocase subunit SecA [K03070; EC 7.4.2.8]
secB (G6548_02050): preprotein translocase subunit SecB [K03071]
secD (G6548_07475): preprotein translocase subunit SecD [K03072]
secE (G6548_14050): preprotein translocase subunit SecE [K03073]
secF (G6548_07480): preprotein translocase subunit SecF [K03074]
secG (G6548_06995): preprotein translocase subunit SecG [K03075]
secY (G6548_13855): preprotein translocase subunit SecY [K03076]
lepB (G6548_14220): signal peptidase I [K03100; EC 3.4.21.89]
G6548_00590: signal peptidase II [K03101; EC 3.4.23.36]
ffh (G6548_14380): signal recognition particle protein [K03106; EC 3.6.5.4]
ftsY (G6548_11815): fused signal recognition particle receptor [K03110]
tatB (G6548_11030): sec-independent protein translocase protein TatB [K03117]
tatC (G6548_11025): sec-independent protein translocase protein TatC [K03118]
yajC (G6548_07470): preprotein translocase subunit YajC [K03210]
yidC (G6548_13760): YidC/Oxa1 family membrane protein insertase [K03217]
